# 29610.t000017 targets

Organism: Ricinus communis
Source: PlantRegMap
Method: promoter motif matches that lie in conserved elements or pass the FunTFBS conservation filter

Targets with a functional binding site (FunTFBS) (11):
29929.t000142, 30221.t000035, 30128.t000035, 29991.t000012, 28320.t000043, 29801.t000038, 30174.t000380, 29852.t000021, 30170.t000263, 29908.t000279, 29929.t000057

Targets with a motif in a conserved element (26):
28266.t000005 28565.t000012 28833.t000009 29603.t000011 29612.t000008 29623.t000003 29633.t000016 29648.t000038 29648.t000062 29690.t000013 29739.t000185 29794.t000184 29820.t000057 29822.t000182 29827.t000153 29897.t000002 30068.t000020 30076.t000218 30147.t000041 30154.t000014 30169.t000150 30169.t000260 30170.t000110 30174.t000436 30174.t000508
30190.t000300
